Organism: Thiocapsa marina 5811. Proteins placed by automatic annotation (unreviewed entries).

Sub-pathway: oxaloacetate from (S)-malate (quinone route)
Step 1 of 1: malate dehydrogenase (quinone) (EC 1.1.5.4). Genes: ThimaDRAFT_2529 (F9UC77)
  (S)-malate + a quinone = a quinol + oxaloacetate [RHEA:46012]

Sub-pathway: isocitrate from oxaloacetate
Step 1 of 2: citrate synthase (unknown stereospecificity) (EC 2.3.3.16); citrate (Si)-synthase (EC 2.3.3.1). Genes: ThimaDRAFT_2417 (F9UBW5), ThimaDRAFT_2537 (F9UC85)
  oxaloacetate + acetyl-CoA + H2O = citrate + CoA + H(+) [RHEA:16845]
Step 1 of 2: citrate synthase (unknown stereospecificity) (EC 2.3.3.16); citrate (Si)-synthase (EC 2.3.3.1); 2-methylcitrate synthase (EC 2.3.3.5). Genes: ThimaDRAFT_0546 (F9U6J5)
  oxaloacetate + acetyl-CoA + H2O = citrate + CoA + H(+) [RHEA:16845]
  propanoyl-CoA + oxaloacetate + H2O = (2S,3S)-2-methylcitrate + CoA + H(+) [RHEA:23780]
Step 2 of 2: aconitate hydratase (EC 4.2.1.3). Genes: ThimaDRAFT_2421 (F9UBW9)
  citrate = D-threo-isocitrate [RHEA:10336]

Sub-pathway: succinate from succinyl-CoA (ligase route)
Step 1 of 1: succinate--CoA ligase (ADP-forming) (EC 6.2.1.5); succinate--CoA ligase (GDP-forming) (EC 6.2.1.4). Genes: sucC (ThimaDRAFT_1197, F9U7X1), sucD (ThimaDRAFT_1198, F9U7X2)
  succinate + ATP + CoA = succinyl-CoA + ADP + phosphate [RHEA:17661]
  GTP + succinate + CoA = succinyl-CoA + GDP + phosphate [RHEA:22120]

Sub-pathway: fumarate from succinate (eukaryal route)
Step 1 of 1: succinate dehydrogenase (EC 1.3.5.1). Genes: ThimaDRAFT_0173 (F9U5H2)
  a quinone + succinate = fumarate + a quinol [RHEA:40523]

Not placed at a step:
Other members. Genes: ThimaDRAFT_0174 (F9U5H3)

Pathway: tricarboxylic acid cycle (carbohydrate metabolism) in Thiocapsa marina 5811.
